Glycerol degradation via glycerol kinase pathway in Marinobacterium mangrovicola

Class: Polyol metabolism. Proteins placed by automatic annotation (unreviewed entries).

Sub-pathway: sn-glycerol 3-phosphate from glycerol
Step 1 of 1: glycerol kinase (EC 2.7.1.30). Genes: glpK (CLV83_4259, A0A4R1G7M5)
  glycerol + ATP = sn-glycerol 3-phosphate + ADP + H(+) [RHEA:21644]
